Glycogen biosynthesis in Pochonia chlamydosporia 170

Class: Glycan biosynthesis. Proteins placed by automatic annotation (unreviewed entries).

Member: glycogen(starch) synthase (EC 2.4.1.11). Genes: VFPPC_16228 (A0A179FG80)
  [(1->4)-alpha-D-glucosyl](n) + UDP-alpha-D-glucose = [(1->4)-alpha-D-glucosyl](n+1) + UDP + H(+) [RHEA:18549]
Member: H(+)-transporting two-sector ATPase (EC 7.1.2.2). Genes: VFPPC_03485 (A0A179G1N3)
  ATP + H2O + 4 H(+)(in) = ADP + phosphate + 5 H(+)(out) [RHEA:57720]
